L-histidine biosynthesis in Natrialba magadii ATCC 43099

Class: Amino-acid biosynthesis. Proteins placed by automatic annotation (unreviewed entries).

Sub-pathway: L-histidine from 5-phospho-alpha-D-ribose 1-diphosphate
Step 1 of 9: ATP phosphoribosyltransferase (EC 2.4.2.17). Genes: hisG (Nmag_1857, D3SV22)
  1-(5-phospho-beta-D-ribosyl)-ATP + diphosphate = 5-phospho-alpha-D-ribose 1-diphosphate + ATP [RHEA:18473]
Step 2 of 9: phosphoribosyl-ATP diphosphatase (EC 3.6.1.31). Genes: hisE (Nmag_1567, D3SU85)
  1-(5-phospho-beta-D-ribosyl)-ATP + H2O = 1-(5-phospho-beta-D-ribosyl)-5'-AMP + diphosphate + H(+) [RHEA:22828]
Step 3 of 9: phosphoribosyl-AMP cyclohydrolase (EC 3.5.4.19). Genes: hisI (Nmag_1895, D3SV58)
  1-(5-phospho-beta-D-ribosyl)-5'-AMP + H2O = 1-(5-phospho-beta-D-ribosyl)-5-[(5-phospho-beta-D-ribosylamino)methylideneamino]imidazole-4-carboxamide [RHEA:20049]
Step 4 of 9: 1-(5-phosphoribosyl)-5-[(5-phosphoribosylamino)methylideneamino]imidazole-4-carboxamide isomerase (EC 5.3.1.16). Genes: hisA (Nmag_1731, D3SUP9)
  1-(5-phospho-beta-D-ribosyl)-5-[(5-phospho-beta-D-ribosylamino)methylideneamino]imidazole-4-carboxamide = 5-[(5-phospho-1-deoxy-D-ribulos-1-ylimino)methylamino]-1-(5-phospho-beta-D-ribosyl)imidazole-4-carboxamide [RHEA:15469]
Step 5 of 9: imidazole glycerol-phosphate synthase (EC 4.3.2.10). Genes: hisF (Nmag_3575, D3SU36)
  5-[(5-phospho-1-deoxy-D-ribulos-1-ylimino)methylamino]-1-(5-phospho-beta-D-ribosyl)imidazole-4-carboxamide + L-glutamine = D-erythro-1-(imidazol-4-yl)glycerol 3-phosphate + 5-amino-1-(5-phospho-beta-D-ribosyl)imidazole-4-carboxamide + L-glutamate + H(+) [RHEA:24793]
Step 5 of 9: imidazole glycerol-phosphate synthase (EC 4.3.2.10); glutaminase (EC 3.5.1.2). Genes: hisH (Nmag_1453, D3STL4)
  5-[(5-phospho-1-deoxy-D-ribulos-1-ylimino)methylamino]-1-(5-phospho-beta-D-ribosyl)imidazole-4-carboxamide + L-glutamine = D-erythro-1-(imidazol-4-yl)glycerol 3-phosphate + 5-amino-1-(5-phospho-beta-D-ribosyl)imidazole-4-carboxamide + L-glutamate + H(+) [RHEA:24793]
  L-glutamine + H2O = L-glutamate + NH4(+) [RHEA:15889]
Step 6 of 9: imidazoleglycerol-phosphate dehydratase (EC 4.2.1.19). Genes: hisB (Nmag_1728, D3SUP6)
  D-erythro-1-(imidazol-4-yl)glycerol 3-phosphate = 3-(imidazol-4-yl)-2-oxopropyl phosphate + H2O [RHEA:11040]
Step 7 of 9: histidinol-phosphate transaminase (EC 2.6.1.9). Genes: hisC (Nmag_0607, D3SYT2)
  L-histidinol phosphate + 2-oxoglutarate = 3-(imidazol-4-yl)-2-oxopropyl phosphate + L-glutamate [RHEA:23744]
Step 8 of 9: histidinol-phosphatase (EC 3.1.3.15). Genes: Nmag_2386 (D3SXJ8)
  L-histidinol phosphate + H2O = L-histidinol + phosphate [RHEA:14465]
Step 9 of 9: histidinol dehydrogenase (EC 1.1.1.23). Genes: hisD (Nmag_0023, D3SVQ4)
  L-histidinol + 2 NAD(+) + H2O = L-histidine + 2 NADH + 3 H(+) [RHEA:20641]
